EMBL GEMs Meiothermus ruber DSM 1279: Aromatic Acid Breakdown
Organism: Meiothermus ruber DSM 1279
3 reactions and 2 genes.
The model file names no subsystems; reactions are grouped by the subsystem or pathway that their identifiers have in BiGG, VMH, KEGG or MetaCyc, so a group may be only a fragment of its pathway.

1. HPA permease (3HOXPACt2pp)
   H+ [periplasm] + 3 Hydroxyphenylacetic acid [periplasm] → H+ [cytosol] + 3 Hydroxyphenylacetic acid [cytosol]
   Genes: WP_013013927.1

2. HPA monooxygenase (3HPAOX), EC 1.14.14.9
   H+ + NADH + O2 + 3 Hydroxyphenylacetic acid → H2O + NAD+ + 3-4-Dihydroxyphenylacetate  (cytosol)

3. Phenylacetic acid transport via outer membrane porin (PACt1)
   Phenylacetic acid [extracellular space] ⇌ Phenylacetic acid [periplasm]
   Genes: WP_013014010.1

Genes: WP_013013927.1, WP_013014010.1